One carbon pool by folate - Mycolicibacterium monacense
KEGG pathway mmon00670
Organism: Mycolicibacterium monacense (Prokaryotes > Bacteria > Actinomycetota > Mycolicibacterium)
Projected from a reference pathway through KEGG orthologs, so not all of it need apply to this organism.
Class: Metabolism > Metabolism of cofactors and vitamins

[Betaine biosynthesis, choline => betaine (module M00555, complete in this genome)]
Step 1: Choline => Betaine aldehyde. Choline + Oxygen <=> Betaine aldehyde + Hydrogen peroxide (R01022, EC 1.1.3.17). Catalysed by choline oxidase: EWR22_12520.
Step 2: Betaine aldehyde => Betaine. Betaine aldehyde + NAD+ + H2O <=> Betaine + NADH + 2 H+ (R02565, EC 1.2.1.8). Catalysed by betaine-aldehyde dehydrogenase: EWR22_06470, EWR22_11585, EWR22_12510. Alternatively: Betaine aldehyde + NADP+ + H2O <=> Betaine + NADPH + 2 H+ (R02566, EC 1.2.1.8). Catalysed by betaine-aldehyde dehydrogenase: EWR22_06470, EWR22_11585, EWR22_12510. Alternatively: Betaine aldehyde + Oxygen + H2O <=> Betaine + Hydrogen peroxide (R08211, EC 1.1.3.17). Catalysed by choline oxidase: EWR22_12520.

[Methionine degradation (module M00035, complete in this genome)]
Step 1: L-Methionine => S-Adenosyl-L-methionine. Orthophosphate + Diphosphate + S-Adenosyl-L-methionine <=> ATP + L-Methionine + H2O (R00177, EC 2.5.1.6). Catalysed by S-adenosylmethionine synthetase: EWR22_12085.
Step 2: S-Adenosyl-L-methionine => S-Adenosyl-L-homocysteine. S-Adenosyl-L-methionine + DNA cytosine <=> S-Adenosyl-L-homocysteine + 5-Methylcytosine in DNA (R04858, EC 2.1.1.37). Catalysed by DNA (cytosine-5)-methyltransferase 1: EWR22_04335.
Step 3: S-Adenosyl-L-homocysteine => L-Homocysteine. S-Adenosyl-L-homocysteine + H2O <=> Adenosine + L-Homocysteine (R00192, EC 3.13.2.1). Catalysed by adenosylhomocysteinase: EWR22_07110.
Step 4: L-Serine + L-Homocysteine => L-Cystathionine. L-Serine + L-Homocysteine <=> L-Cystathionine + H2O (R01290, EC 4.2.1.22). Catalysed by cystathionine beta-synthase: EWR22_22455.

[C1-unit interconversion, prokaryotes (module M00140, partly present)]
Step 1: Tetrahydrofolate <=> 5,10-Methylenetetrahydrofolate. 5,10-Methylenetetrahydrofolate + Glycine + H2O <=> Tetrahydrofolate + L-Serine (R00945, EC 2.1.2.1). Catalysed by glycine hydroxymethyltransferase: EWR22_22365.
Step 2: 5,10-Methylenetetrahydrofolate <=> 5,10-Methenyltetrahydrofolate. 5,10-Methylenetetrahydrofolate + NADP+ <=> 5,10-Methenyltetrahydrofolate + NADPH (R01220, EC 1.5.1.5). Catalysed by methylenetetrahydrofolate dehydrogenase (NADP+) / methenyltetrahydrofolate cyclohydrolase: EWR22_06390.
Step 3: 5,10-Methenyltetrahydrofolate <=> 10-Formyltetrahydrofolate. 5,10-Methenyltetrahydrofolate + H2O <=> 10-Formyltetrahydrofolate + H+ (R01655, EC 3.5.4.9). Catalysed by methylenetetrahydrofolate dehydrogenase (NADP+) / methenyltetrahydrofolate cyclohydrolase: EWR22_06390.
Step 4: 10-Formyltetrahydrofolate <=> Tetrahydrofolate. Reaction R00943. No gene is listed for this step.

[Further reactions]
L-Cystathionine => L-Cysteine. L-Cystathionine + H2O <=> L-Cysteine + Ammonia + 2-Oxobutanoate (R01001, EC 4.4.1.1). Catalysed by cystathionine gamma-lyase: EWR22_09790.
Tetrahydrofolate + N,N-Dimethylglycine => 5,10-Methylenetetrahydrofolate + Sarcosine. N,N-Dimethylglycine + Tetrahydrofolate + Oxygen <=> Sarcosine + 5,10-Methylenetetrahydrofolate + Hydrogen peroxide (R01564, EC 1.5.3.10). Catalysed by dimethylglycine oxidase: EWR22_12495.
5-Methyltetrahydrofolate <=> Tetrahydrofolate. 5-Methyltetrahydrofolate + L-Homocysteine <=> Tetrahydrofolate + L-Methionine (R00946, EC 2.1.1.13). Catalysed by 5-methyltetrahydrofolate--homocysteine methyltransferase: metH (EWR22_16625).
Tetrahydrofolate <=> 5,10-Methylenetetrahydrofolate. [Protein]-S8-aminomethyldihydrolipoyllysine + Tetrahydrofolate <=> Dihydrolipoylprotein + 5,10-Methylenetetrahydrofolate + Ammonia (R04125, EC 2.1.2.10). Catalysed by glycine cleavage system T protein (aminomethyltransferase): gcvT (EWR22_17120).
5,10-Methylenetetrahydrofolate <=> Dihydrofolate. dUMP + 5,10-Methylenetetrahydrofolate <=> Dihydrofolate + dTMP (R02101, EC 2.1.1.45). Catalysed by thymidylate synthase: EWR22_10740.
Dihydrofolate <=> Tetrahydrofolate. Tetrahydrofolate + NAD+ <=> Dihydrofolate + NADH + H+ (R00936, EC 1.5.1.3). Catalysed by dihydrofolate reductase: EWR22_10745.
Dihydrofolate <=> Tetrahydrofolate. Tetrahydrofolate + NADP+ <=> Dihydrofolate + NADPH + H+ (R00939, EC 1.5.1.3). Catalysed by dihydrofolate reductase: EWR22_10745.
5,10-Methylenetetrahydrofolate <=> Tetrahydrofolate. 5,10-Methylenetetrahydrofolate + dUMP + NADPH + H+ <=> Tetrahydrofolate + dTMP + NADP+ (R06613, EC 2.1.1.148). Catalysed by thymidylate synthase (FAD): EWR22_10755.
5,10-Methenyltetrahydrofolate => Folinic acid. Folinic acid <=> 5,10-Methenyltetrahydrofolate + H2O (R02300, EC 2.1.2.10). Catalysed by glycine cleavage system T protein (aminomethyltransferase): gcvT.
Folinic acid => 5,10-Methenyltetrahydrofolate. ATP + Folinic acid + H+ <=> ADP + Orthophosphate + 5,10-Methenyltetrahydrofolate (R02301, EC 6.3.3.2). Catalysed by 5-formyltetrahydrofolate cyclo-ligase: EWR22_23195.
5,10-Methenyltetrahydrofolate => Tetrahydrofolate. 5'-Phosphoribosylglycinamide + 5,10-Methenyltetrahydrofolate + H2O <=> 5'-Phosphoribosyl-N-formylglycinamide + Tetrahydrofolate (R04326, EC 2.1.2.2). Catalysed by phosphoribosylglycinamide formyltransferase 1: EWR22_23345.
10-Formyltetrahydrofolate <=> Tetrahydrofolate. 10-Formyltetrahydrofolate + 5'-Phosphoribosylglycinamide <=> Tetrahydrofolate + 5'-Phosphoribosyl-N-formylglycinamide (R04325, EC 2.1.2.2). Catalysed by phosphoribosylglycinamide formyltransferase 1: EWR22_23345.
10-Formyltetrahydrofolate <=> Tetrahydrofolate. 10-Formyltetrahydrofolate + 1-(5'-Phosphoribosyl)-5-amino-4-imidazolecarboxamide <=> Tetrahydrofolate + 1-(5'-Phosphoribosyl)-5-formamido-4-imidazolecarboxamide (R04560, EC 2.1.2.3). Catalysed by phosphoribosylaminoimidazolecarboxamide formyltransferase / IMP cyclohydrolase: purH (EWR22_23340).
Folate => Tetrahydrofolate. Tetrahydrofolate + 2 NAD+ <=> Folate + 2 NADH + 2 H+ (R00937, EC 1.5.1.3). Catalysed by dihydrofolate reductase: EWR22_10745.
Folate => Tetrahydrofolate. Tetrahydrofolate + 2 NADP+ <=> Folate + 2 NADPH + 2 H+ (R00940, EC 1.5.1.3). Catalysed by dihydrofolate reductase: EWR22_10745.
Folate <=> Dihydrofolate. Dihydrofolate + NAD+ <=> Folate + NADH + H+ (R02235, EC 1.5.1.3). Catalysed by dihydrofolate reductase: EWR22_10745.
Folate <=> Dihydrofolate. Dihydrofolate + NADP+ <=> Folate + NADPH + H+ (R02236, EC 1.5.1.3). Catalysed by dihydrofolate reductase: EWR22_10745.

[Other genes on the map]
gcvP (EWR22_15055): glycine dehydrogenase (aminomethyl-transferring) [K00281; EC 1.4.4.2]
lpdA (EWR22_03330): dihydrolipoyl dehydrogenase [K00382; EC 1.8.1.4]
gcvH (EWR22_15080): glycine cleavage system protein GcvH [K02437]

[Modules complete in this genome]
Methionine degradation (M00035)
Cysteine biosynthesis, homocysteine + serine => cysteine (M00338)
Betaine biosynthesis, choline => betaine (M00555)
Glycine cleavage system (M00621)
